Pathway: beta-Alanine metabolism - Halorubrum ruber
KEGG pathway hss00410
Organism: Halorubrum ruber (Prokaryotes > Archaea > Methanobacteriota > Halorubrum)
Projected from a reference pathway through KEGG orthologs, so not all of it need apply to this organism.
Class: Metabolism > Metabolism of other amino acids

Reactions
  beta-Alanine <=> 3-Oxopropanoate. beta-Alanine + 2-Oxoglutarate <=> 3-Oxopropanoate + L-Glutamate (R00908, EC 2.6.1.19). Catalysed by 4-aminobutyrate aminotransferase: J7656_04010.
  beta-Alanine => D-4'-Phosphopantothenate. ATP + (R)-4-Phosphopantoate + beta-Alanine <=> AMP + Diphosphate + D-4'-Phosphopantothenate (R09379, EC 6.3.2.36). Catalysed by 4-phosphopantoate---beta-alanine ligase: J7656_11085.
  L-Aspartate => beta-Alanine. L-Aspartate <=> beta-Alanine + CO2 (R00489, EC 4.1.1.11). Catalysed by tyrosine decarboxylase / aspartate 1-decarboxylase: mfnA (J7656_12790).
  3-Ureidopropionate <=> beta-Alanine. 3-Ureidopropionate + H2O <=> beta-Alanine + CO2 + Ammonia (R00905, EC 3.5.1.6). Catalysed by beta-ureidopropionase / N-carbamoyl-L-amino-acid hydrolase: J7656_07595.
  3-Aminopropanal => beta-Alanine. 3-Aminopropanal + NAD+ + H2O <=> beta-Alanine + NADH + H+ (R00904, EC 1.2.1.3). Catalysed by aldehyde dehydrogenase (NAD+): J7656_10395, J7656_10480.
  4-Aminobutyraldehyde => 4-Aminobutanoate. 4-Aminobutyraldehyde + NAD+ + H2O <=> 4-Aminobutanoate + NADH + H+ (R02549, EC 1.2.1.3). Catalysed by aldehyde dehydrogenase (NAD+): J7656_10395, J7656_10480.
